# Taurine and hypotaurine metabolism - Micromonospora robiginosa
KEGG pathway mfeu00430
Organism: Micromonospora robiginosa (Prokaryotes > Bacteria > Actinomycetota > Micromonospora)
Derived from the reference map by orthology, which does not show that the pathway is active here.
Class: Metabolism > Metabolism of other amino acids

Phosphate acetyltransferase-acetate kinase pathway, acetyl-CoA => acetate (module M00579, complete in this genome):
1. Acetyl-CoA <=> Acetyl phosphate. Acetyl-CoA + Orthophosphate <=> CoA + Acetyl phosphate (R00230, EC 2.3.1.8). Catalysed by phosphate acetyltransferase: pta (H1D33_01620).
2. Acetyl phosphate <=> Acetate. ATP + Acetate <=> ADP + Acetyl phosphate (R00315, EC 2.7.2.1). Catalysed by acetate kinase: H1D33_01625.

Further reactions:
* L-Glutamate => 2-Oxoglutarate. L-Glutamate + NAD+ + H2O <=> 2-Oxoglutarate + Ammonia + NADH + H+ (R00243, EC 1.4.1.2). Catalysed by glutamate dehydrogenase: H1D33_00955.
* Taurine => 5-L-Glutamyl-taurine. (5-L-Glutamyl)-peptide + Taurine <=> Peptide + 5-L-Glutamyl-taurine (R01687, EC 2.3.2.2). Catalysed by gamma-glutamyltranspeptidase / glutathione hydrolase: H1D33_20795.
* L-Alanine <=> Pyruvate. L-Alanine + NAD+ + H2O <=> Pyruvate + Ammonia + NADH + H+ (R00396, EC 1.4.1.1). Catalysed by alanine dehydrogenase: ald (H1D33_18135).

Modules complete in this genome:
* Phosphate acetyltransferase-acetate kinase pathway, acetyl-CoA => acetate (M00579)
